Aminosugar metabolism in Bacteroides uniformis ERR2230159
Subsystem of AGORA2 Bacteroides uniformis ERR2230159, a genome-scale metabolic model of Bacteroides uniformis ERR2230159, version 2.01. It holds 18 reactions and 36 genes.

1. N-acetylgalactosamine kinase (6-phosphate), EC 2.7.1.157
   N-acetyl-D-galactosamine + ATP → N-Acetyl-D-galactosamine 6-phosphate + ADP + H+  (cytosol)

2. N-acetylgalactosamine-6-phosphate amidohydrolase, EC 3.5.1.25
   N-Acetyl-D-galactosamine 6-phosphate + H2O → Acetate + D-galactosamine-6-phosphate  (cytosol)

3. Galactosamine-6-phosphate deaminase
   D-galactosamine-6-phosphate + H2O → Ammonium + D-Tagatose 6-phosphate  (cytosol)

4. Hexosaminidase, EC 3.2.1.52
   N,N-diacetylchitobiose + H2O ⇌ 2 N-acetyl-D-glucosamine  (cytosol)
   Genes: ERR2230159.contigs.RAST.CDS.419 or ERR2230159.contigs.RAST.CDS.3393 or ERR2230159.contigs.RAST.CDS.4051 or ERR2230159.contigs.RAST.CDS.1612 or ERR2230159.contigs.RAST.CDS.1011 or ERR2230159.contigs.RAST.CDS.1287 or ERR2230159.contigs.RAST.CDS.3392

5. N-Acetylglucosamine 2-Epimerase, EC 5.1.3.8
   N-acetyl-D-glucosamine ⇌ N-acetyl-D-mannosamine  (cytosol)
   Genes: ERR2230159.contigs.RAST.CDS.2933 or ERR2230159.contigs.RAST.CDS.2926 or ERR2230159.contigs.RAST.CDS.1294 or ERR2230159.contigs.RAST.CDS.3427

6. N-acetylneuraminate synthase, EC 2.5.1.56, 4.1.3.19
   N-acetyl-D-mannosamine + H2O + Phosphoenolpyruvate → N-acetylneuraminate + phosphate  (cytosol)
   Genes: ERR2230159.contigs.RAST.CDS.2785 or ERR2230159.contigs.RAST.CDS.980

7. CMP Sialic Acid Synthase, EC 2.7.7.43
   N-acetylneuraminate + CTP → CMP-N-acetyl-beta-neuraminate(2-) + Diphosphate  (cytosol)
   Genes: ERR2230159.contigs.RAST.CDS.2779 or ERR2230159.contigs.RAST.CDS.982 or ERR2230159.contigs.RAST.CDS.2776

8. UDP-N-acetyl-D-glucosamine 2-epimerase (Hydrolysis), EC 3.2.1.183, 5.1.3.14, 5.1.3.7
   H2O + UDP-N-acetyl-alpha-D-glucosamine(2-) ⇌ N-acetyl-D-mannosamine + H+ + UDP  (cytosol)
   Genes: ERR2230159.contigs.RAST.CDS.981 or ERR2230159.contigs.RAST.CDS.2896 or ERR2230159.contigs.RAST.CDS.2691 or ERR2230159.contigs.RAST.CDS.985

9. N-Acetylglucosamine Kinase, EC 2.7.1.59
   N-acetyl-D-glucosamine + ATP → N-acetyl-D-glucosamine 6-phosphate(2-) + ADP + H+  (cytosol)

10. N-Acetylglucosamine-6-Phosphate Deacetylase, EC 3.5.1.25
   N-acetyl-D-glucosamine 6-phosphate(2-) + H2O → Acetate + D-Glucosamine 6-phosphate  (cytosol)
   Genes: ERR2230159.contigs.RAST.CDS.1906

11. Glucosamine-6-Phosphate Deaminase, EC 3.5.99.6
   D-Glucosamine 6-phosphate + H2O → D-Fructose 6-phosphate + Ammonium  (cytosol)
   Genes: ERR2230159.contigs.RAST.CDS.1907 or ERR2230159.contigs.RAST.CDS.468 or ERR2230159.contigs.RAST.CDS.4156

12. Glutamine-Fructose-6-Phosphate Transaminase, EC 2.6.1.16
   D-Fructose 6-phosphate + L-glutamine → D-Glucosamine 6-phosphate + L-glutamate  (cytosol)
   Genes: ERR2230159.contigs.RAST.CDS.3774 or ERR2230159.contigs.RAST.CDS.2546

13. Hexokinase (D-Glucosamine:ATP), EC 2.7.1.1, 2.7.1.8
   ATP + D-Glucosamine → ADP + D-Glucosamine 6-phosphate + H+  (cytosol)

14. UDP-N-acetylglucosamine 2-epimerase, EC 5.1.3.14
   UDP-N-acetyl-alpha-D-glucosamine(2-) ⇌ UDP-N-acetyl-D-mannosamine  (cytosol)
   Genes: ERR2230159.contigs.RAST.CDS.981 or ERR2230159.contigs.RAST.CDS.2896 or ERR2230159.contigs.RAST.CDS.2691 or ERR2230159.contigs.RAST.CDS.985

15. beta-1,4-N-acetylmannosaminyltransferase, EC 2.4.1.187
   UDP-N-acetyl-D-mannosamine + Undecaprenyl diphospho N-acetyl-glucosamine ⇌ N-Acetyl-beta-D-mannosaminyl-1,4-N-acetyl-D- glucosaminyldiphosphoundecaprenol + H+ + UDP  (cytosol)
   Genes: ERR2230159.contigs.RAST.CDS.214

16. UDP-N-Acetylglucosamine 4-Epimerase, EC 5.1.3.7
   UDP-N-acetyl-alpha-D-glucosamine(2-) ⇌ UDP-N-acetyl-D-galactosamine(2-)  (cytosol)
   Genes: ERR2230159.contigs.RAST.CDS.2300 or ERR2230159.contigs.RAST.CDS.999 or ERR2230159.contigs.RAST.CDS.2802 or ERR2230159.contigs.RAST.CDS.2671 or ERR2230159.contigs.RAST.CDS.2182 or ERR2230159.contigs.RAST.CDS.2900

17. UDP-N-acetylglucosamine acyltransferase, EC 2.3.1.129
   (R)-3-Hydroxytetradecanoyl-[acyl-carrier protein] + UDP-N-acetyl-alpha-D-glucosamine(2-) ⇌ acyl carrier protein + UDP-3-O-(3-hydroxytetradecanoyl)-N-acetylglucosamine  (cytosol)
   Genes: ERR2230159.contigs.RAST.CDS.3590 or ERR2230159.contigs.RAST.CDS.1322

18. UDP-N-acetylglucosamine 1-carboxyvinyltransferase (EC 2.5.1.7)
   Phosphoenolpyruvate + UDP-N-acetyl-alpha-D-glucosamine(2-) ⇌ phosphate + UDP-N-acetyl-3-O-(1-carboxyvinyl)-D-glucosamine  (cytosol)
   Genes: ERR2230159.contigs.RAST.CDS.4063

Genes: ERR2230159.contigs.RAST.CDS.2933, ERR2230159.contigs.RAST.CDS.2926, ERR2230159.contigs.RAST.CDS.1294, ERR2230159.contigs.RAST.CDS.3427, ERR2230159.contigs.RAST.CDS.2785, ERR2230159.contigs.RAST.CDS.980, ERR2230159.contigs.RAST.CDS.1906, ERR2230159.contigs.RAST.CDS.419, ERR2230159.contigs.RAST.CDS.3393, ERR2230159.contigs.RAST.CDS.4051, ERR2230159.contigs.RAST.CDS.1612, ERR2230159.contigs.RAST.CDS.1011, ERR2230159.contigs.RAST.CDS.1287, ERR2230159.contigs.RAST.CDS.3392, ERR2230159.contigs.RAST.CDS.2779, ERR2230159.contigs.RAST.CDS.982, ERR2230159.contigs.RAST.CDS.2776, ERR2230159.contigs.RAST.CDS.1907, ERR2230159.contigs.RAST.CDS.468, ERR2230159.contigs.RAST.CDS.4156, ERR2230159.contigs.RAST.CDS.3774, ERR2230159.contigs.RAST.CDS.2546, ERR2230159.contigs.RAST.CDS.214, ERR2230159.contigs.RAST.CDS.981, ERR2230159.contigs.RAST.CDS.2896, ERR2230159.contigs.RAST.CDS.2691, ERR2230159.contigs.RAST.CDS.985, ERR2230159.contigs.RAST.CDS.2300, ERR2230159.contigs.RAST.CDS.999, ERR2230159.contigs.RAST.CDS.2802, ERR2230159.contigs.RAST.CDS.2671, ERR2230159.contigs.RAST.CDS.2182, ERR2230159.contigs.RAST.CDS.2900, ERR2230159.contigs.RAST.CDS.3590, ERR2230159.contigs.RAST.CDS.1322, ERR2230159.contigs.RAST.CDS.4063